# Cell cycle organisation > DNA replication > elongation > DNA polymerase epsilon complex > non-catalytic component Dpb2

Organism: Oryza sativa Kitaake
Source: MapMan bin assignment (PLAZA 5.0)

Genes assigned to this bin (2):
- OsKitaake05g046100
- OsKitaake08g180900

Identifier: 13.2.3.3.2
Parent bin: Cell cycle organisation > DNA replication > elongation > DNA polymerase epsilon complex
